Glycolysis / Gluconeogenesis - Rosa chinensis (China rose)
KEGG pathway rcn00010
Organism: Rosa chinensis (China rose) (Eukaryotes > Plants > Eudicots > Rose family)
Projected from a reference pathway through KEGG orthologs, so not all of it need apply to this organism.
Class: Metabolism > Carbohydrate metabolism

Glycolysis is the process of converting glucose into pyruvate and generating small amounts of ATP (energy) and NADH (reducing power). It is a central pathway that produces important precursor metabolites: six-carbon compounds of glucose-6P and fructose-6P and three-carbon compounds of glycerone-P, glyceraldehyde-3P, glycerate-3P, phosphoenolpyruvate, and pyruvate. Acetyl-CoA, another important precursor metabolite, is produced by oxidative decarboxylation of pyruvate. When the enzyme genes of this pathway are examined in completely sequenced genomes, the reaction steps of three-carbon compounds from glycerone-P to pyruvate form a conserved core module, which is found in almost all organisms and which sometimes contains operon structures in bacterial genomes. Gluconeogenesis is a synthesis pathway of glucose from noncarbohydrate precursors. It is essentially a reversal of glycolysis with minor variations of alternative paths.

Glycolysis (Embden-Meyerhof pathway), glucose => pyruvate (module M00001, complete in this genome):
Step 1: alpha-D-Glucose => alpha-D-Glucose 6-phosphate. ATP + alpha-D-Glucose <=> ADP + alpha-D-Glucose 6-phosphate (R01786, EC 2.7.1.1). Catalysed by hexokinase: 112174711, 112183884, 112185981, 112186816.
Step 2: alpha-D-Glucose 6-phosphate <=> D-Fructose 6-phosphate (R13199, EC 5.3.1.9). Catalysed by glucose-6-phosphate isomerase: 112173694, 112178365, 112178366, 112178743.
Step 3: D-Fructose 6-phosphate => D-Fructose 1,6-bisphosphate. ATP + D-Fructose 6-phosphate <=> ADP + D-Fructose 1,6-bisphosphate (R00756, EC 2.7.1.11). Catalysed by 6-phosphofructokinase 1: 112164665, 112172108, 112187986, 112188750, 112189773, 112194105.
Step 4: D-Fructose 1,6-bisphosphate <=> Glycerone phosphate + D-Glyceraldehyde 3-phosphate (R01068, EC 4.1.2.13). Catalysed by fructose-bisphosphate aldolase, class I: 112171994, 112195180, 112195181, 112198215, 112202072.
Step 5: Glycerone phosphate <=> D-Glyceraldehyde 3-phosphate. D-Glyceraldehyde 3-phosphate <=> Glycerone phosphate (R01015, EC 5.3.1.1). Catalysed by triosephosphate isomerase (TIM): 112166323, 112173908, 112185299.
Step 6: D-Glyceraldehyde 3-phosphate <=> 3-Phospho-D-glyceroyl phosphate. D-Glyceraldehyde 3-phosphate + Orthophosphate + NAD+ <=> 3-Phospho-D-glyceroyl phosphate + NADH + H+ (R01061, EC 1.2.1.12). Catalysed by glyceraldehyde 3-phosphate dehydrogenase (phosphorylating): 112166143, 112179622, 112179899, 112181644, 112189839, 112189840, 112197548.
Step 7: 3-Phospho-D-glyceroyl phosphate <=> 3-Phospho-D-glycerate. ATP + 3-Phospho-D-glycerate <=> ADP + 3-Phospho-D-glyceroyl phosphate (R01512, EC 2.7.2.3). Catalysed by phosphoglycerate kinase: 112164952, 112165210, 112191262.
Step 8: 3-Phospho-D-glycerate <=> 2-Phospho-D-glycerate. 2-Phospho-D-glycerate <=> 3-Phospho-D-glycerate (R01518, EC 5.4.2.11, 5.4.2.12). Catalysed by 2,3-bisphosphoglycerate-dependent phosphoglycerate mutase: 112176811, 112189371; 2,3-bisphosphoglycerate-independent phosphoglycerate mutase: 112192241; 2,3-bisphosphoglycerate-dependent phosphoglycerate mutase: 112183480.
Step 9: 2-Phospho-D-glycerate <=> Phosphoenolpyruvate. 2-Phospho-D-glycerate <=> Phosphoenolpyruvate + H2O (R00658, EC 4.2.1.11). Catalysed by enolase 1/2/3: 112168427, 112177086, 112192478, 112194724.
Step 10: Phosphoenolpyruvate => Pyruvate. ATP + Pyruvate <=> ADP + Phosphoenolpyruvate (R00200, EC 2.7.1.40). Catalysed by pyruvate kinase: 112164868, 112164951, 112174039, 112176514, 112182414, 112191786, 112193127, 112197359, 112197442.

Gluconeogenesis, oxaloacetate => fructose-6P (module M00003, complete in this genome):
Step 1: Oxaloacetate => Phosphoenolpyruvate. ATP + Oxaloacetate <=> ADP + Phosphoenolpyruvate + CO2 (R00341, EC 4.1.1.49). Catalysed by phosphoenolpyruvate carboxykinase (ATP): 112164493, 112175314, 112188193.
Step 2: Phosphoenolpyruvate <=> 2-Phospho-D-glycerate. Reaction R00658 (112168427, 112177086, 112192478, 112194724), as in step 9 of module M00001.
Step 3: 2-Phospho-D-glycerate <=> 3-Phospho-D-glycerate. Reaction R01518 (112176811, 112189371, 112192241, 112183480), as in step 8 of module M00001.
Step 4: 3-Phospho-D-glycerate <=> 3-Phospho-D-glyceroyl phosphate. Reaction R01512 (112164952, 112165210, 112191262), as in step 7 of module M00001.
Step 5: 3-Phospho-D-glyceroyl phosphate <=> D-Glyceraldehyde 3-phosphate. Reaction R01061 (112166143, 112179622, 112179899, 112181644, 112189839, 112189840, 112197548), as in step 6 of module M00001.
Step 6: D-Glyceraldehyde 3-phosphate <=> Glycerone phosphate. Reaction R01015 (112166323, 112173908, 112185299), as in step 5 of module M00001.
Step 7: Glycerone phosphate + D-Glyceraldehyde 3-phosphate <=> D-Fructose 1,6-bisphosphate. Reaction R01068 (112171994, 112195180, 112195181, 112198215, 112202072), as in step 4 of module M00001.
Step 8: D-Fructose 1,6-bisphosphate => D-Fructose 6-phosphate. D-Fructose 1,6-bisphosphate + H2O <=> D-Fructose 6-phosphate + Orthophosphate (R00762, EC 3.1.3.11). Catalysed by fructose-1,6-bisphosphatase I: 112173448, 112174816, 112176029, 112178813, 112179851, 112195199.

Pyruvate oxidation, pyruvate => acetyl-CoA (module M00307, complete in this genome):
Step 1: Pyruvate + Thiamin diphosphate => 2-(alpha-Hydroxyethyl)thiamine diphosphate. Pyruvate + Thiamin diphosphate <=> 2-(alpha-Hydroxyethyl)thiamine diphosphate + CO2 (R00014, EC 1.2.4.1, 4.1.1.1). Catalysed by pyruvate dehydrogenase E1 component subunit alpha: 112182161, 112197594; pyruvate dehydrogenase E1 component subunit beta: 112166142, 112199883; pyruvate decarboxylase: 112167547, 112180095, 112192290, 112202804.
Step 2: 2-(alpha-Hydroxyethyl)thiamine diphosphate + Enzyme N6-(lipoyl)lysine <=> [Dihydrolipoyllysine-residue acetyltransferase] S-acetyldihydrolipoyllysine + Thiamin diphosphate (R03270, EC 1.2.4.1). Catalysed by pyruvate dehydrogenase E1 component subunit alpha: 112182161, 112197594; pyruvate dehydrogenase E1 component subunit beta: 112166142, 112199883.
Step 3: [Dihydrolipoyllysine-residue acetyltransferase] S-acetyldihydrolipoyllysine <=> Acetyl-CoA + Enzyme N6-(dihydrolipoyl)lysine. Acetyl-CoA + Enzyme N6-(dihydrolipoyl)lysine <=> CoA + [Dihydrolipoyllysine-residue acetyltransferase] S-acetyldihydrolipoyllysine (R02569, EC 2.3.1.12). Catalysed by pyruvate dehydrogenase E2 component (dihydrolipoyllysine-residue acetyltransferase): 112174081, 112182239, 112186112, 112197645.
* Alternative to steps 1-3: Pyruvate => Acetyl-CoA. Pyruvate + CoA + NAD+ <=> Acetyl-CoA + CO2 + NADH + H+ (R00209, EC 1.2.1.104). Catalysed by pyruvate dehydrogenase E1 component subunit alpha: 112182161, 112197594; pyruvate dehydrogenase E1 component subunit beta: 112166142, 112199883; dihydrolipoyl dehydrogenase: 112197861, 112200427; pyruvate dehydrogenase E2 component (dihydrolipoyllysine-residue acetyltransferase): 112174081, 112182239, 112186112, 112197645.
Step 4: Enzyme N6-(dihydrolipoyl)lysine <=> Enzyme N6-(lipoyl)lysine. Enzyme N6-(dihydrolipoyl)lysine + NAD+ <=> Enzyme N6-(lipoyl)lysine + NADH + H+ (R07618, EC 1.8.1.4). Catalysed by dihydrolipoyl dehydrogenase: 112197861, 112200427.

Further reactions:
* alpha-D-Glucose <=> beta-D-Glucose (R01602, EC 5.1.3.3). Catalysed by aldose 1-epimerase: 112179028, 112180851, 112189021.
* beta-D-Glucose => beta-D-Glucose 6-phosphate. ATP + beta-D-Glucose <=> ADP + beta-D-Glucose 6-phosphate (R01600, EC 2.7.1.1). Catalysed by hexokinase: 112174711, 112183884, 112185981, 112186816.
* alpha-D-Glucose 6-phosphate <=> beta-D-Glucose 6-phosphate (R02739, EC 5.1.3.15, 5.3.1.9). Catalysed by glucose-6-phosphate 1-epimerase: 112176960, 112182858, 112190492, 112198102; glucose-6-phosphate isomerase: 112173694, 112178365, 112178366, 112178743.
* alpha-D-Glucose 6-phosphate <=> beta-D-Fructose 6-phosphate (R02740, EC 5.3.1.9). Catalysed by glucose-6-phosphate isomerase: 112173694, 112178365, 112178366, 112178743.
* D-Fructose 6-phosphate <=> D-Fructose 1,6-bisphosphate. Diphosphate + D-Fructose 6-phosphate <=> Orthophosphate + D-Fructose 1,6-bisphosphate (R00764, EC 2.7.1.90). Catalysed by diphosphate-dependent phosphofructokinase: 112167006, 112179989, 112184988, 112200784.
* D-Glyceraldehyde 3-phosphate => 3-Phospho-D-glycerate. D-Glyceraldehyde 3-phosphate + NADP+ + H2O <=> 3-Phospho-D-glycerate + NADPH + H+ (R01058, EC 1.2.1.9). Catalysed by glyceraldehyde-3-phosphate dehydrogenase (NADP+): 112188495.
* 2,3-Bisphospho-D-glycerate => 2-Phospho-D-glycerate. 2,3-Bisphospho-D-glycerate + H2O <=> 2-Phospho-D-glycerate + Orthophosphate (R09532, EC 3.1.3.80). Catalysed by multiple inositol-polyphosphate phosphatase / 2,3-bisphosphoglycerate 3-phosphatase: 112179772.
* Pyruvate <=> Phosphoenolpyruvate. ATP + Pyruvate + Orthophosphate <=> AMP + Phosphoenolpyruvate + Diphosphate (R00206, EC 2.7.9.1). Catalysed by pyruvate, orthophosphate dikinase: 112200482.
* Acetate => Acetyl-CoA. ATP + Acetate + CoA <=> AMP + Diphosphate + Acetyl-CoA (R00235, EC 6.2.1.1). Catalysed by acetyl-CoA synthetase: 112186315; acetate/butyrate---CoA ligase: 112197158.
* 2-(alpha-Hydroxyethyl)thiamine diphosphate => Acetaldehyde. Acetaldehyde + Thiamin diphosphate <=> 2-(alpha-Hydroxyethyl)thiamine diphosphate (R00755, EC 4.1.1.1). Catalysed by pyruvate decarboxylase: 112167547, 112180095, 112192290, 112202804.
* Acetaldehyde <=> Acetate. Acetaldehyde + NAD+ + H2O <=> Acetate + NADH + H+ (R00710, EC 1.2.1.3). Catalysed by aldehyde dehydrogenase (NAD+): 112168869, 112173279, 112178817, 112187009, 112190240, 112197433, 112197938, 112199504; aldehyde dehydrogenase family 7 member A1: 112187805.
* (S)-Lactate <=> Pyruvate. (S)-Lactate + NAD+ <=> Pyruvate + NADH + H+ (R00703, EC 1.1.1.27). Catalysed by L-lactate dehydrogenase: 112175321, 112199053, 112201064.
* Ethanol <=> Acetaldehyde. Ethanol + NADP+ <=> Acetaldehyde + NADPH + H+ (R00746, EC 1.1.1.2). Catalysed by alcohol dehydrogenase (NADP+): 112191370, 112192896, 112192898, 112192899, 112193826, 112193828, 112193829, 112193830, 112193831, 112195899.
* Ethanol <=> Acetaldehyde. Ethanol + NAD+ <=> Acetaldehyde + NADH + H+ (R00754, EC 1.1.1.1). Catalysed by alcohol dehydrogenase: 112176006, 112180413, 112180414; S-(hydroxymethyl)glutathione dehydrogenase / alcohol dehydrogenase: 112172000, 112173136, 112173137, 112174496, 112181511, 112197255; alcohol dehydrogenase class-P: 112173795, 112173796, 112173798, 112173799, 112174501, 112176006, 112180413, 112180414, 112182499.
* D-Glucose 1-phosphate <=> alpha-D-Glucose 6-phosphate (R00959, EC 5.4.2.2). Catalysed by phosphoglucomutase: 112168892, 112197974.

Modules complete in this genome:
* Glycolysis, core module involving three-carbon compounds (M00002)
* Gluconeogenesis, oxaloacetate => fructose-6P (M00003)
* Glycolysis (Embden-Meyerhof pathway), glucose => pyruvate (M00001)
* Pyruvate oxidation, pyruvate => acetyl-CoA (M00307)
